Organism: Saccharicrinis carchari. Proteins placed by automatic annotation (unreviewed entries).

Sub-pathway: L-valine from pyruvate
Step 1 of 4: acetolactate synthase (EC 2.2.1.6). Genes: SAMN06265379_10297 (A0A521BUW4), SAMN06265379_10298 (A0A521BUY4)
  2 pyruvate + H(+) = (2S)-2-acetolactate + CO2 [RHEA:25249]
Step 2 of 4: ketol-acid reductoisomerase (NADP(+)) (EC 1.1.1.86); ketol-acid reductoisomerase [NAD(P)(+)] (EC 1.1.1.383). Genes: ilvC (SAMN06265379_11142, A0A521ETZ8)
  (2R)-2,3-dihydroxy-3-methylbutanoate + NADP(+) = (2S)-2-acetolactate + NADPH + H(+) [RHEA:22068]
  (2R,3R)-2,3-dihydroxy-3-methylpentanoate + NADP(+) = (S)-2-ethyl-2-hydroxy-3-oxobutanoate + NADPH + H(+) [RHEA:13493]
Step 3 of 4: dihydroxy-acid dehydratase (EC 4.2.1.9). Genes: ilvD (SAMN06265379_101834, A0A521BAQ9), ilvD (SAMN06265379_10299, A0A521BX29)
  (2R,3R)-2,3-dihydroxy-3-methylpentanoate = (S)-3-methyl-2-oxopentanoate + H2O [RHEA:27694]
  (2R)-2,3-dihydroxy-3-methylbutanoate = 3-methyl-2-oxobutanoate + H2O [RHEA:24809]
Step 4 of 4: branched-chain-amino-acid transaminase (EC 2.6.1.42). Genes: SAMN06265379_103326 (A0A521CN10)
  L-leucine + 2-oxoglutarate = 4-methyl-2-oxopentanoate + L-glutamate [RHEA:18321]
  L-valine + 2-oxoglutarate = 3-methyl-2-oxobutanoate + L-glutamate [RHEA:24813]
  L-isoleucine + 2-oxoglutarate = (S)-3-methyl-2-oxopentanoate + L-glutamate [RHEA:24801]

Pathway: L-valine biosynthesis (amino-acid biosynthesis) in Saccharicrinis carchari.
